A KEGG organism pathway
Organism: Desulfosporosinus meridiei (Prokaryotes > Bacteria > Clostridia > Desulfosporosinus)
Derived from the reference map by orthology, which does not show that the pathway is active here.

## Reaction sequence 1
1) Siroheme => 12,18-Didecarboxysiroheme. Siroheme <=> 12,18-Didecarboxysiroheme + 2 CO2 (R12000, EC 4.1.1.111). Catalysed by siroheme decarboxylase: Desmer_1213.
2) 12,18-Didecarboxysiroheme <=> Fe-coproporphyrin III (R12001). Catalysed by Fe-coproporphyrin III synthase: Desmer_1210.
3) Fe-coproporphyrin III => Heme. Fe-coproporphyrin III + 2 S-Adenosyl-L-methionine <=> Heme + 2 CO2 + 2 5'-Deoxyadenosine + 2 L-Methionine (R12002, EC 1.3.98.6). Catalysed by AdoMet-dependent heme synthase: Desmer_1940.

## Reaction sequence 2 (genes listed for only part of it)
1) Uroporphyrinogen III => Precorrin 2. 2 S-Adenosyl-L-methionine + Uroporphyrinogen III <=> 2 S-Adenosyl-L-homocysteine + Precorrin 2 (R03194, EC 2.1.1.107). Catalysed by uroporphyrinogen III methyltransferase / synthase: Desmer_1209.
2) Precorrin 2 => Sirohydrochlorin. Precorrin 2 + NAD+ <=> Sirohydrochlorin + NADH + H+ (R03947, EC 1.3.1.76). Catalysed by precorrin-2 dehydrogenase: Desmer_1206.
3) Sirohydrochlorin => Cobalt-sirohydrochlorin. Reaction R05807. No gene is listed for this step.
4) Cobalt-sirohydrochlorin => Cobalt-factor III. Cobalt-sirohydrochlorin + S-Adenosyl-L-methionine <=> Cobalt-factor III + S-Adenosyl-L-homocysteine (R05808, EC 2.1.1.151). Catalysed by precorrin-2/cobalt-factor-2 C20-methyltransferase: Desmer_2189.
5) Cobalt-factor III => Cobalt-precorrin 4. S-Adenosyl-L-methionine + Cobalt-factor III + Reduced acceptor <=> S-Adenosyl-L-homocysteine + Cobalt-precorrin 4 + Acceptor (R11580, EC 2.1.1.272). Catalysed by precorrin-3B C17-methyltransferase / cobalt-factor III methyltransferase: Desmer_2192.
6) Cobalt-precorrin 4 => Cobalt-precorrin 5A. Cobalt-precorrin 4 + S-Adenosyl-L-methionine <=> Cobalt-precorrin 5A + S-Adenosyl-L-homocysteine (R05810, EC 2.1.1.271). Catalysed by precorrin-4/cobalt-precorrin-4 C11-methyltransferase: Desmer_2190.
7) Cobalt-precorrin 5A => Cobalt-precorrin 5B. Cobalt-precorrin 5A + H2O <=> Cobalt-precorrin 5B + Acetaldehyde (R07772, EC 3.7.1.12). Catalysed by cobalt-precorrin 5A hydrolase: Desmer_2191.
8) Cobalt-precorrin 5B => Cobalt-precorrin 6. Cobalt-precorrin 5B + S-Adenosyl-L-methionine <=> Cobalt-precorrin 6 + S-Adenosyl-L-homocysteine (R07773, EC 2.1.1.195). Catalysed by cobalt-precorrin-5B (C1)-methyltransferase: Desmer_2182.
9) Cobalt-precorrin 6 => Cobalt-dihydro-precorrin 6. Cobalt-precorrin 6 + NADH + H+ <=> Cobalt-dihydro-precorrin 6 + NAD+ (R05812, EC 1.3.1.106). Catalysed by precorrin-6A/cobalt-precorrin-6A reductase: Desmer_0508, Desmer_2193, Desmer_3643.
10) Cobalt-dihydro-precorrin 6 => Cobalt-precorrin 7. Cobalt-dihydro-precorrin 6 + S-Adenosyl-L-methionine <=> Cobalt-precorrin 7 + S-Adenosyl-L-homocysteine + CO2 (R07774, EC 2.1.1.196). Catalysed by precorrin-6B C5,15-methyltransferase / cobalt-precorrin-6B C5,C15-methyltransferase: Desmer_2188.
11) Cobalt-precorrin 7 => Cobalt-precorrin 8. Cobalt-precorrin 7 + S-Adenosyl-L-methionine <=> Cobalt-precorrin 8 + S-Adenosyl-L-homocysteine (R07775, EC 2.1.1.289). Catalysed by precorrin-6B C5,15-methyltransferase / cobalt-precorrin-6B C5,C15-methyltransferase: Desmer_2188.
12) Cobalt-precorrin 8 <=> Cobyrinate (R05814, EC 5.4.99.60). Catalysed by precorrin-8X/cobalt-precorrin-8 methylmutase: Desmer_2195.
13) Cobyrinate => Cob(II)yrinate a,c diamide. Cobyrinate + 2 L-Glutamine + 2 ATP + 2 H2O <=> Cob(II)yrinate a,c diamide + 2 L-Glutamate + 2 ADP + 2 Orthophosphate (R05815, EC 6.3.5.11). Catalysed by cobyrinic acid a,c-diamide synthase: Desmer_2198, Desmer_2564.

## Reaction sequence 3 (genes listed for only part of it)
1) Cob(II)yrinate a,c diamide => Adenosyl cobyrinate a,c diamide. 2 ATP + 2 Cob(II)yrinate a,c diamide + [Reduced NADPH---hemoprotein reductase] <=> 2 Triphosphate + 2 Adenosyl cobyrinate a,c diamide + [Oxidized NADPH---hemoprotein reductase] (R12184, EC 2.5.1.17). Catalysed by cob(I)alamin adenosyltransferase: Desmer_0441, Desmer_2630.
2) Adenosyl cobyrinate a,c diamide => Adenosyl cobyrinate hexaamide. Adenosyl cobyrinate a,c diamide + 4 L-Glutamine + 4 ATP + 4 H2O <=> Adenosyl cobyrinate hexaamide + 4 L-Glutamate + 4 Orthophosphate + 4 ADP (R05225, EC 6.3.5.10). Catalysed by adenosylcobyric acid synthase: Desmer_2196.
3) Adenosyl cobyrinate hexaamide => Adenosyl cobinamide. ATP + Adenosyl cobyrinate hexaamide + (R)-1-Aminopropan-2-ol <=> ADP + Orthophosphate + Adenosyl cobinamide (R07302, EC 6.3.1.10). Catalysed by adenosylcobinamide-phosphate synthase: Desmer_2197.
4) Adenosyl cobinamide => Adenosyl cobinamide phosphate. Adenosyl cobinamide + ATP <=> Adenosyl cobinamide phosphate + ADP (R05221, EC 2.7.1.156). Catalysed by adenosylcobinamide kinase / adenosylcobinamide-phosphate guanylyltransferase: Desmer_1442. Alternatively: Adenosyl cobinamide + GTP <=> Adenosyl cobinamide phosphate + GDP (R06558, EC 2.7.1.156). Catalysed by adenosylcobinamide kinase / adenosylcobinamide-phosphate guanylyltransferase: Desmer_1442.
- Alternative to steps 3-4: Adenosyl cobyrinate hexaamide => Adenosyl cobinamide phosphate. Adenosyl cobyrinate hexaamide + D-1-Aminopropan-2-ol O-phosphate + ATP <=> Adenosyl cobinamide phosphate + ADP + Orthophosphate (R06529, EC 6.3.1.10). Catalysed by adenosylcobinamide-phosphate synthase: Desmer_2197.
5) Adenosyl cobinamide phosphate => Adenosine-GDP-cobinamide. Adenosyl cobinamide phosphate + GTP <=> Adenosine-GDP-cobinamide + Diphosphate (R05222, EC 2.7.7.62). Catalysed by adenosylcobinamide kinase / adenosylcobinamide-phosphate guanylyltransferase: Desmer_1442.
6) New starting compound: Dimethylbenzimidazole => N1-(5-Phospho-alpha-D-ribosyl)-5,6-dimethylbenzimidazole. Nicotinate D-ribonucleotide + Dimethylbenzimidazole <=> Nicotinate + N1-(5-Phospho-alpha-D-ribosyl)-5,6-dimethylbenzimidazole + H+ (R04148, EC 2.4.2.21). Catalysed by nicotinate-nucleotide--dimethylbenzimidazole phosphoribosyltransferase: Desmer_1443.
7) N1-(5-Phospho-alpha-D-ribosyl)-5,6-dimethylbenzimidazole => alpha-Ribazole. Reaction R04594. No gene is listed for this step.
8) Adenosine-GDP-cobinamide + alpha-Ribazole => Cobamide coenzyme. Cobamide coenzyme + GMP <=> Adenosine-GDP-cobinamide + alpha-Ribazole (R05223, EC 2.7.8.26). Catalysed by adenosylcobinamide-GDP ribazoletransferase: Desmer_1441.

## Reaction sequence 4 (genes listed for only part of it)
1) Uroporphyrinogen III => Precorrin 2. Reaction R03194 (Desmer_1209), as in step 1 of reaction sequence 2.
2) Precorrin 2 => Precorrin 3A. S-Adenosyl-L-methionine + Precorrin 2 <=> S-Adenosyl-L-homocysteine + Precorrin 3A + H+ (R03948, EC 2.1.1.130). Catalysed by precorrin-2/cobalt-factor-2 C20-methyltransferase: Desmer_2189.
3) Precorrin 3A => Precorrin 3B. Reaction R05217. No gene is listed for this step.
4) Precorrin 3B => Precorrin 4. S-Adenosyl-L-methionine + Precorrin 3B <=> S-Adenosyl-L-homocysteine + Precorrin 4 (R05180, EC 2.1.1.131). Catalysed by precorrin-3B C17-methyltransferase / cobalt-factor III methyltransferase: Desmer_2192.
5) Precorrin 4 => Precorrin 5. S-Adenosyl-L-methionine + Precorrin 4 <=> S-Adenosyl-L-homocysteine + Precorrin 5 (R05181, EC 2.1.1.133). Catalysed by precorrin-4/cobalt-precorrin-4 C11-methyltransferase: Desmer_2190.
6) Precorrin 5 => Precorrin 6X. Reaction R05219. No gene is listed for this step.
7) Precorrin 6X => Precorrin 6Y. Precorrin 6Y + NADP+ <=> Precorrin 6X + NADPH + H+ (R05150, EC 1.3.1.54). Catalysed by precorrin-6A/cobalt-precorrin-6A reductase: Desmer_0508, Desmer_2193, Desmer_3643.
8) Precorrin 6Y => Precorrin 8X. 2 S-Adenosyl-L-methionine + Precorrin 6Y <=> 2 S-Adenosyl-L-homocysteine + Precorrin 8X + CO2 (R05149, EC 2.1.1.132). Catalysed by precorrin-6B C5,15-methyltransferase / cobalt-precorrin-6B C5,C15-methyltransferase: Desmer_2188.
9) Precorrin 8X <=> Hydrogenobyrinate (R05177, EC 5.4.99.61). Catalysed by precorrin-8X/cobalt-precorrin-8 methylmutase: Desmer_2195.
10) Hydrogenobyrinate => Hydrogenobyrinate a,c diamide. Hydrogenobyrinate + 2 L-Glutamine + 2 ATP + 2 H2O <=> Hydrogenobyrinate a,c diamide + 2 Orthophosphate + 2 L-Glutamate + 2 ADP (R05224, EC 6.3.5.9). Catalysed by cobyrinic acid a,c-diamide synthase: Desmer_2198, Desmer_2564.
11) Hydrogenobyrinate a,c diamide => Cob(II)yrinate a,c diamide. Reaction R05227. No gene is listed for this step.

## Reaction sequence 5 (genes listed for only part of it)
1) L-Glutamate => L-Glutamyl-tRNA(Glu). Reaction R05578. No gene is listed for this step.
2) L-Glutamyl-tRNA(Glu) => (S)-4-Amino-5-oxopentanoate. L-Glutamyl-tRNA(Glu) + NADPH + H+ <=> (S)-4-Amino-5-oxopentanoate + tRNA(Glu) + NADP+ (R04109, EC 1.2.1.70). Catalysed by glutamyl-tRNA reductase: Desmer_1207.
3) (S)-4-Amino-5-oxopentanoate => 5-Aminolevulinate. 5-Aminolevulinate <=> (S)-4-Amino-5-oxopentanoate (R02272, EC 5.4.3.8). Catalysed by glutamate-1-semialdehyde 2,1-aminomutase: Desmer_1214.
4) 5-Aminolevulinate => Porphobilinogen. 2 5-Aminolevulinate <=> Porphobilinogen + 2 H2O (R00036, EC 4.2.1.24). Catalysed by porphobilinogen synthase: Desmer_1211.
5) Porphobilinogen => Hydroxymethylbilane. 4 Porphobilinogen + H2O <=> Hydroxymethylbilane + 4 Ammonia (R00084, EC 2.5.1.61). Catalysed by hydroxymethylbilane synthase: Desmer_1208.
6) Hydroxymethylbilane => Uroporphyrinogen III. Hydroxymethylbilane <=> Uroporphyrinogen III + H2O (R03165, EC 4.2.1.75). Catalysed by uroporphyrinogen III methyltransferase / synthase: Desmer_1209.
7) Uroporphyrinogen III => Coproporphyrinogen III. Uroporphyrinogen III <=> Coproporphyrinogen III + 4 CO2 (R03197, EC 4.1.1.37). Catalysed by uroporphyrinogen decarboxylase: Desmer_0824, Desmer_2999, Desmer_3298, Desmer_3470.
8) Coproporphyrinogen III => Protoporphyrinogen IX. Reaction R03220 or R06895. No gene is listed for this step.
9) Protoporphyrinogen IX => Protoporphyrin. Protoporphyrinogen IX + 3 Quinone <=> Protoporphyrin + 3 Hydroquinone (R09489, EC 1.3.5.3). Catalysed by menaquinone-dependent protoporphyrinogen oxidase: Desmer_2872.
10) Protoporphyrin => Heme. Reaction R00310. No gene is listed for this step.

## Further reactions
- Cob(I)yrinate a,c diamide => Adenosyl cobyrinate a,c diamide. Cob(I)yrinate a,c diamide + ATP <=> Adenosyl cobyrinate a,c diamide + Triphosphate (R05220, EC 2.5.1.17). Catalysed by cob(I)alamin adenosyltransferase: Desmer_0441, Desmer_2630.
- Uroporphyrinogen I => Coproporphyrinogen I. Uroporphyrinogen I <=> Coproporphyrinogen I + 4 CO2 (R04972, EC 4.1.1.37). Catalysed by uroporphyrinogen decarboxylase: Desmer_0824, Desmer_2999, Desmer_3298, Desmer_3470.
- Heme => 5-Oxo-delta-bilirubin + Fe2+. Heme + 5 Reduced acceptor + 4 Oxygen <=> 5-Oxo-delta-bilirubin + Fe2+ + Formaldehyde + 5 Acceptor + 4 H2O (R10468, EC 1.14.99.48). Catalysed by heme oxygenase (staphylobilin-producing): Desmer_2655.
- Cob(I)alamin => Cobamide coenzyme. ATP + Cob(I)alamin <=> Triphosphate + Cobamide coenzyme (R01492, EC 2.5.1.17). Catalysed by cob(I)alamin adenosyltransferase: Desmer_0441, Desmer_2630.
- L-Threonine => L-Threonine O-3-phosphate. L-Threonine + ATP <=> L-Threonine O-3-phosphate + ADP (R06531, EC 2.7.1.177). Catalysed by L-threonine kinase: Desmer_2199.
- L-Threonine O-3-phosphate => D-1-Aminopropan-2-ol O-phosphate. L-Threonine O-3-phosphate <=> D-1-Aminopropan-2-ol O-phosphate + CO2 (R06530, EC 4.1.1.81). Catalysed by threonine-phosphate decarboxylase: Desmer_2200.
- Cobinamide => Adenosyl cobinamide. ATP + Cobinamide <=> Triphosphate + Adenosyl cobinamide (R07268, EC 2.5.1.17). Catalysed by cob(I)alamin adenosyltransferase: Desmer_0441, Desmer_2630.
- Aminoimidazole ribotide => 5-Hydroxybenzimidazole. Aminoimidazole ribotide + S-Adenosyl-L-methionine + Reduced acceptor <=> 5-Hydroxybenzimidazole + 5'-Deoxyadenosine + L-Methionine + Formate + Ammonia + Orthophosphate + Acceptor (R11919, EC 4.1.99.23). Catalysed by 5-hydroxybenzimidazole synthase: Desmer_3480, Desmer_3481.

The pathway described above: Porphyrin metabolism - Desulfosporosinus meridiei
KEGG pathway dmi00860
Class: Metabolism > Metabolism of cofactors and vitamins

Porphyrins are a group of chemical compounds with the backbone ring structure consisting of four linked pyrrole units. Metal complexes of porphyrins, as well as those of corrinoids with the one-carbon shorter ring structure, play important biological roles. They include iron-containing heme, magnesium-containing chlorophyll, nickel-containing coenzyme F430 and cobalt-containing cobamide (such as vitamin B12 coenzyme) as shown in this map.

## Modules complete in this genome
- Heme biosynthesis, archaea, siroheme => heme (M00847)
